# Caprolactam degradation - Mycolicibacterium chubuense
KEGG pathway mcb00930
Organism: Mycolicibacterium chubuense (Prokaryotes > Bacteria > Actinomycetota > Mycolicibacterium)
Genes are placed on KEGG's reference pathway by orthology. The organism may not use every step.
Class: Metabolism > Xenobiotics biodegradation and metabolism

Reactions:
- Cyclohexanone => epsilon-Caprolactone. Cyclohexanone + Oxygen + NADPH + H+ <=> epsilon-Caprolactone + NADP+ + H2O (R02231, EC 1.14.13.22). Catalysed by cyclohexanone monooxygenase: Mycch_1987, Mycch_4342.
- Adipyl-CoA => 5-Carboxy-2-pentenoyl-CoA. Adipyl-CoA + FAD <=> 5-Carboxy-2-pentenoyl-CoA + FADH2 (R06943, EC 1.3.99.-). Catalysed by acyl-CoA dehydrogenase: Mycch_1718.
- 5-Carboxy-2-pentenoyl-CoA => (3S)-3-Hydroxyadipyl-CoA. 5-Carboxy-2-pentenoyl-CoA + H2O <=> (3S)-3-Hydroxyadipyl-CoA (R06942, EC 4.2.1.17). Catalysed by enoyl-CoA hydratase: Mycch_1808, Mycch_2459, Mycch_3526, Mycch_4094; 3-hydroxyacyl-CoA dehydrogenase / enoyl-CoA hydratase / 3-hydroxybutyryl-CoA epimerase: Mycch_4432.
- (3S)-3-Hydroxyadipyl-CoA => 3-Oxoadipyl-CoA. (3S)-3-Hydroxyadipyl-CoA + NAD+ <=> 3-Oxoadipyl-CoA + NADH + H+ (R06941, EC 1.1.1.35). Catalysed by 3-hydroxyacyl-CoA dehydrogenase / enoyl-CoA hydratase / 3-hydroxybutyryl-CoA epimerase: Mycch_4432.
- Cyclohexane => Cyclohexanol. Cyclohexane + Oxygen + NADH + H+ <=> Cyclohexanol + NAD+ + H2O (R06945, EC 1.14.15.3). Catalysed by alkane 1-monooxygenase: Mycch_1351, Mycch_2783.

Compounds on the reference map, across all species:
Cyclohexanone; Cyclohexylamine; Cyclohexanol; 2-Hydroxycyclohexan-1-one; N-(6-Aminohexanoyl)-6-aminohexanoate; epsilon-Caprolactone; 3-Oxoadipyl-CoA; 6-Aminohexanoate; Cyclohexylsulfamate; 6-Hydroxyhexan-6-olide; trans-1,2-Cyclohexanediol; 1,8-Diazacyclotetradecane-2,9-dione; Adipate semialdehyde; 6-Hydroxyhexanoic acid; Adipate; Cyclohexane-1,2-dione; epsilon-Caprolactam; Cyclohexane; N-Cyclohexylformamide; Cyclohexyl isocyanide; cis-1,2-Cyclohexanediol; Adipyl-CoA; 5-Carboxy-2-pentenoyl-CoA; (3S)-3-Hydroxyadipyl-CoA; [N-(6-Aminohexanoyl)]n; 6-Aminohexanoate cyclic oligomer

Related pathways:
- Benzoate degradation
